Organism: Marinobacterium stanieri. Proteins placed by automatic annotation (unreviewed entries).

Sub-pathway: (S)-tetrahydrodipicolinate from L-aspartate
Step 1 of 4: aspartate kinase (EC 2.7.2.4). Genes: SAMN05421647_108170 (A0A1N6VCQ8)
  L-aspartate + ATP = 4-phospho-L-aspartate + ADP [RHEA:23776]
Step 2 of 4: aspartate-semialdehyde dehydrogenase (EC 1.2.1.11). Genes: asd (SAMN05421647_10246, A0A1N6PUJ1)
  L-aspartate 4-semialdehyde + phosphate + NADP(+) = 4-phospho-L-aspartate + NADPH + H(+) [RHEA:24284]
Step 3 of 4: 4-hydroxy-tetrahydrodipicolinate synthase (EC 4.3.3.7). Genes: dapA (SAMN05421647_103387, A0A1N6RKE8)
  L-aspartate 4-semialdehyde + pyruvate = (2S,4S)-4-hydroxy-2,3,4,5-tetrahydrodipicolinate + H2O + H(+) [RHEA:34171]
Step 4 of 4: 4-hydroxy-tetrahydrodipicolinate reductase (EC 1.17.1.8). Genes: dapB (SAMN05421647_10817, A0A1N6V379)
  (S)-2,3,4,5-tetrahydrodipicolinate + NAD(+) + H2O = (2S,4S)-4-hydroxy-2,3,4,5-tetrahydrodipicolinate + NADH + H(+) [RHEA:35323]
  (S)-2,3,4,5-tetrahydrodipicolinate + NADP(+) + H2O = (2S,4S)-4-hydroxy-2,3,4,5-tetrahydrodipicolinate + NADPH + H(+) [RHEA:35331]

Sub-pathway: LL-2,6-diaminopimelate from (S)-tetrahydrodipicolinate (succinylase route)
Step 1 of 3: 2,3,4,5-tetrahydropyridine-2,6-dicarboxylate N-succinyltransferase (EC 2.3.1.117). Genes: dapD (SAMN05421647_106114, A0A1N6TZG0)
  (S)-2,3,4,5-tetrahydrodipicolinate + succinyl-CoA + H2O = (S)-2-succinylamino-6-oxoheptanedioate + CoA [RHEA:17325]
Step 3 of 3: succinyl-diaminopimelate desuccinylase (EC 3.5.1.18). Genes: dapE (SAMN05421647_106115, A0A1N6TZR6)
  N-succinyl-(2S,6S)-2,6-diaminopimelate + H2O = (2S,6S)-2,6-diaminopimelate + succinate [RHEA:22608]

Sub-pathway: DL-2,6-diaminopimelate from LL-2,6-diaminopimelate
Step 1 of 1: diaminopimelate epimerase (EC 5.1.1.7). Genes: dapF (SAMN05421647_105108, A0A1N6T3A6)
  (2S,6S)-2,6-diaminopimelate = meso-2,6-diaminopimelate [RHEA:15393]

Sub-pathway: L-lysine from DL-2,6-diaminopimelate
Step 1 of 1: diaminopimelate decarboxylase (EC 4.1.1.20). Genes: lysA (SAMN05421647_105107, A0A1N6T3E2)
  meso-2,6-diaminopimelate + H(+) = L-lysine + CO2 [RHEA:15101]

Pathway: L-lysine biosynthesis via DAP pathway (amino-acid biosynthesis) in Marinobacterium stanieri.
